Organism: [Actinobacillus] rossii. Proteins placed by automatic annotation (unreviewed entries).

Sub-pathway: D-alanine from L-alanine
Step 1 of 1: alanine racemase (EC 5.1.1.1). Genes: alr (NCTC10801_01785, A0A380TVN9)
  L-alanine = D-alanine [RHEA:20249]

Pathway: D-alanine biosynthesis (amino-acid biosynthesis) in [Actinobacillus] rossii.
